Organism: Lotus japonicus
Source: MapMan bin assignment (PLAZA 5.0)

Genes assigned to this bin (2):
- Lj6g0003881
- LjContig00222g0025650

MapMan bin: Protein modification > ADP-ribosylation > poly(ADP-ribose) glycohydrolase (PARG)
Identifier: 18.5.2
Parent bin: Protein modification > ADP-ribosylation
